Hydrogen sulfide biosynthesis in Streptomyces genisteinicus

Class: Sulfur metabolism. Proteins placed by automatic annotation (unreviewed entries).

Sub-pathway: sulfite from sulfate
Step 1 of 3: sulfate adenylyltransferase (EC 2.7.7.4). Genes: cysD (IAG43_26275, A0A7H0HZW9)
  sulfate + ATP + H(+) = adenosine 5'-phosphosulfate + diphosphate [RHEA:18133]
Step 2 of 3: adenylyl-sulfate kinase (EC 2.7.1.25). Genes: cysC (IAG43_26280, A0A7H0HZX0), cysC (IAG43_33620, A0A7H0I518)
  adenosine 5'-phosphosulfate + ATP = 3'-phosphoadenylyl sulfate + ADP + H(+) [RHEA:24152]
